# Flagellar assembly - Hyphococcus flavus
KEGG pathway hfl02040
Organism: Hyphococcus flavus (Prokaryotes > Bacteria > Alphaproteobacteria > Hyphococcus)
Genes are placed on KEGG's reference pathway by orthology. The organism may not use every step.
Class: Cellular Processes > Cell motility

## Genes
* PUV54_16520: flagellar hook-basal body complex protein FliE [K02408]
* fliF (PUV54_16410): flagellar basal-body MS-ring/collar protein FliF [K02409]
* PUV54_16390: FliG C-terminal domain-containing protein [K02410]
* PUV54_16505: FliI/YscN family ATPase [K02412; EC 7.4.2.8]
* PUV54_16460: flagellar basal body-associated FliL family protein [K02415]
* PUV54_16400: FliM/FliN family flagellar motor switch protein [K02417]
* PUV54_02210: flagellar biosynthetic protein FliO [K02418]
* fliP (PUV54_16395): flagellar type III secretion system pore protein FliP [K02419]
* PUV54_16525: flagellar biosynthetic protein FliQ [K02420]
* PUV54_16535: flagellar biosynthetic protein FliR [K02421]
* flhA (PUV54_16530): flagellar biosynthesis protein FlhA [K02400]
* PUV54_16540: flagellar type III secretion system protein FlhB [K02401]
* flgA (PUV54_16450): flagellar basal body P-ring formation chaperone FlgA [K02386]
* PUV54_16510: FlgB family protein [K02387]
* flgC (PUV54_16515): flagellar basal body rod protein FlgC [K02388]
* PUV54_16465: flagellar hook capping FlgD N-terminal domain-containing protein [K02389]
* PUV54_16365: flagellar hook-basal body complex protein [K02390]
* PUV54_16440: flagellar hook-basal body complex protein [K02391]
* flgG (PUV54_16445): flagellar basal-body rod protein FlgG [K02392]
* flgH (PUV54_16455): flagellar basal body L-ring protein FlgH [K02393]
* PUV54_16380: flagellar basal body P-ring protein FlgI [K02394]
* PUV54_16475: rod-binding protein [K02395]
* flgK (PUV54_16370): flagellar hook-associated protein FlgK [K02396]
* PUV54_16375: flagellin [K02397]
* PUV54_16485: flagellin [K02406]
* motA (PUV54_16430): flagellar motor stator protein MotA [K02556]
* PUV54_07840: peptidoglycan -binding protein [K02557]
* PUV54_16360: flagellar motor protein MotB [K02557]
* rpoD (PUV54_12450): RNA polymerase sigma factor RpoD [K03086]
* rpoN (PUV54_01015): RNA polymerase factor sigma-54 [K03092]
